One subsystem of EMBL GEMs Endozoicomonas atrinae WP70, a genome-scale metabolic model of Endozoicomonas atrinae WP70: 3 reactions and 3 genes.
The model file names no subsystems; reactions are grouped by the subsystem or pathway that their identifiers have in BiGG, VMH, KEGG or MetaCyc, so a group may be only a fragment of its pathway.

1. Betaine-aldehyde dehydrogenase, EC 1.2.1.8
   Betaine aldehyde + H2O + NAD+ → Glycine betaine + 2 H+ + NADH  (cytosol)
   Genes: WP_066013394.1

2. L-cysteine, EC 4.2.1.22
   Hydrogen sulfide + L-Serine → L-Cysteine + H2O  (cytosol)
   Genes: WP_066017233.1

3. SER AL, EC 4.3.1.19
   L-Serine → H+ + Pyruvate + Ammonia  (cytosol)
   Genes: WP_066013281.1

Genes: WP_066013394.1, WP_066017233.1, WP_066013281.1

Subsystem: Glycine, serine and threonine metabolism